# Starch and sucrose metabolism - Dokdonella koreensis
KEGG pathway dko00500
Organism: Dokdonella koreensis (Prokaryotes > Bacteria > other Gammaproteobacteria > Dokdonella)
Projected from a reference pathway through KEGG orthologs, so not all of it need apply to this organism.
Class: Metabolism > Carbohydrate metabolism

## Reactions
* D-Glucose 1-phosphate => UDP-glucose. UTP + D-Glucose 1-phosphate <=> Diphosphate + UDP-glucose (R00289, EC 2.7.7.9). Catalysed by UTP--glucose-1-phosphate uridylyltransferase: I596_1714.
* D-Glucose 1-phosphate <=> D-Glucose 6-phosphate (R08639, EC 5.4.2.2). Catalysed by phosphomannomutase / phosphoglucomutase: I596_3660.
* D-Glucose 6-phosphate <=> D-Fructose 6-phosphate (R00771, EC 5.3.1.9). Catalysed by glucose-6-phosphate isomerase: I596_2693.
* UDP-glucose + D-Glucose 6-phosphate => alpha,alpha'-Trehalose 6-phosphate. UDP-glucose + alpha-D-Glucose 6-phosphate <=> UDP + alpha,alpha'-Trehalose 6-phosphate (R02737, EC 2.4.1.15). Catalysed by trehalose 6-phosphate synthase: I596_2957.
* alpha,alpha'-Trehalose 6-phosphate => alpha,alpha-Trehalose. alpha,alpha'-Trehalose 6-phosphate + H2O <=> alpha,alpha-Trehalose + Orthophosphate (R02778, EC 3.1.3.12). Catalysed by trehalose 6-phosphate phosphatase: I596_2959.
